# Styrene degradation - Erythrobacter aureus
KEGG pathway err00643
Organism: Erythrobacter aureus (Prokaryotes > Bacteria > Alphaproteobacteria > Erythrobacter)
Genes are placed on KEGG's reference pathway by orthology. The organism may not use every step.
Only part of this genome's gene assignments is listed here.
Class: Metabolism > Xenobiotics biodegradation and metabolism

[Reactions]
  4-Maleylacetoacetate <=> 4-Fumarylacetoacetate (R03181, EC 5.2.1.2). Catalysed by maleylacetoacetate isomerase: maiA (DVR09_13000).
  4-Fumarylacetoacetate => Fumarate + Acetoacetate. Acetoacetate + Fumarate <=> 4-Fumarylacetoacetate + H2O (R01364, EC 3.7.1.2). Catalysed by fumarylacetoacetate (FAA) hydrolase: DVR09_13005.
  Acrylamide => Acrylic acid. Acrylic acid + Ammonia <=> Acrylamide + H2O (R05551, EC 3.5.1.4). Catalysed by amidase: DVR09_05705, DVR09_11730.
  2-Phenylacetamide => Phenylacetic acid. 2-Phenylacetamide + H2O <=> Phenylacetic acid + Ammonia (R02540, EC 3.5.1.4). Catalysed by amidase: DVR09_05705, DVR09_11730.
